One subsystem of 9627 (GEMsforTrophicLevels), a genome-scale metabolic model of Vulpes vulpes: 170 reactions and 182 genes (part 1 of 2).

1. Gamma-Glutamyltransferase, EC 2.3.2.2
   H+ + leukotriene C4 -> 5-L-gamma-glutamyl + LTD4  (extracellular)
   Genes: GGT7 or GGT1 or GGT5 or GGT6
   Evidence: PMID 6122208

2. Membrane Dipeptidase, EC 3.4.13.19
   H2O + LTD4 -> glycine + leukotriene E4  (extracellular)
   Genes: DPEP1 or LOC112929444 or LOC112929445
   Evidence: PMID 3563417, 6293969

3. HMR_1088, EC 2.3.1.-
   CoA + H+ + N-acetyl-LTE4 <-> acetyl-CoA + leukotriene E4  (cytosol)
   Genes: ZDHHC13 or MBOAT2 or MBOAT1 or ZDHHC22 or ESCO2 or ESCO1 or NAT8 or NAT14 or ZDHHC3 or DGAT2L6 or ZDHHC2 or LCLAT1 or ZDHHC14 or ZDHHC20 or ZDHHC6 or MBOAT7 or ZDHHC19 or YKT6 or ZDHHC9 or HHAT or LPGAT1 or ZDHHC17 or NAT9 or NAT10 or LPCAT3 or SATL1 or ZDHHC18 or ZDHHC1 or NAA20 or PLA2G15 or ZDHHC4 or NAA60 or ZDHHC5 or PORCN or MBOAT4 or LPCAT2 or NAA50 or ZDHHC23 or LOC112935449 or LPCAT1 or ZDHHC21 or ZDHHC16 or ZDHHC15 or LPCAT4 or ZDHHC8 or ZDHHC12 or ZDHHC24 or PNPLA3 or GLYATL3 or NAA10 or NAA40 or ENSVVUG00000029804 or SH3GLB1 or ZDHHC7
   Evidence: PMID 9870464, 9755286, 10833489, 9526099

4. HMR_1087
   H+ + leukotriene E4 -> 11-trans-LTE4  (cytosol)

5. HMR_1091, EC 2.3.1.-
   CoA + H+ + N-acetyl-LTE4 <-> acetyl-CoA + leukotriene E4  (nucleus)
   Genes: ZDHHC13 or MBOAT2 or MBOAT1 or ZDHHC22 or ESCO2 or ESCO1 or NAT8 or NAT14 or ZDHHC3 or DGAT2L6 or ZDHHC2 or LCLAT1 or ZDHHC14 or ZDHHC20 or ZDHHC6 or MBOAT7 or ZDHHC19 or YKT6 or ZDHHC9 or HHAT or LPGAT1 or ZDHHC17 or NAT9 or NAT10 or LPCAT3 or SATL1 or ZDHHC18 or ZDHHC1 or NAA20 or PLA2G15 or ZDHHC4 or NAA60 or ZDHHC5 or PORCN or MBOAT4 or LPCAT2 or NAA50 or ZDHHC23 or LOC112935449 or LPCAT1 or ZDHHC21 or ZDHHC16 or ZDHHC15 or LPCAT4 or ZDHHC8 or ZDHHC12 or ZDHHC24 or PNPLA3 or GLYATL3 or NAA10 or NAA40 or ENSVVUG00000029804 or SH3GLB1 or ZDHHC7
   Evidence: PMID 9870464, 9755286, 10833489, 9526099

6. HMR_1093, EC 1.13.11.31, 1.13.11.34
   5,6-epoxytetraene + H2O + NADP+ <-> H+ + leukotriene A4 + NADPH + O2  (cytosol)
   Genes: ALOX5 or LOC112924805
   Evidence: PMID 10224163, 9870464, 11323741

7. HMR_1080, EC 3.3.2.6, 3.4.11.6
   H2O + leukotriene A4 -> leukotriene B4  (cytosol)
   Genes: RNPEP or LTA4H
   Evidence: PMID 6490615, 2995393

8. HMR_1100, EC 1.1.1.184
   leukotriene B4 + NAD+ -> 12-keto-LTB4 + H+ + NADH  (cytosol)
   Genes: LOC112910259 or LOC112910266 or LOC112910262 or CBR3 or LOC112926455
   Evidence: PMID 9862787, 11368003, 9799565

9. HMR_1107, EC 1.14.13.30
   12-keto-LTB4 + H+ + NADPH + O2 -> 12-oxo-20-hydroxy-LTB4 + H2O + NADP+  (cytosol)
   Genes: LOC112913138 or LOC112913139 or CYP4F22
   Evidence: PMID 9799565, 9862787, 11368003

10. HMR_1109, EC 1.14.13.30
   12-oxo-20-hydroxy-LTB4 + H+ + NADPH + O2 -> 12-oxo-20-dihydroxy-LTB4 + H2O + NADP+  (cytosol)
   Genes: LOC112913138 or LOC112913139 or CYP4F22
   Evidence: PMID 9799565, 9862787, 11368003

11. HMR_1111, EC 1.14.13.30
   12-oxo-20-dihydroxy-LTB4 + H+ + NADPH + O2 -> 12-oxo-20-trihydroxy-LTB4 + H2O + NADP+  (cytosol)
   Genes: LOC112913138 or LOC112913139 or CYP4F22
   Evidence: PMID 9799565, 9862787, 11368003

12. HMR_1114
   12-oxo-20-carboxy-LTB4 + H+ + H2O <-> 12-oxo-20-trihydroxy-LTB4  (cytosol)
   Evidence: PMID 9799565, 9862787, 11368003

13. HMR_1113
   12,20-dioxo-LTB4 + H2O <-> 12-oxo-20-dihydroxy-LTB4  (cytosol)
   Evidence: PMID 9799565, 9862787, 11368003

14. HMR_1119, EC 2.5.1.18
   12-keto-LTB4 + GSH <-> 12-oxo-c-LTB3  (cytosol)
   Genes: LOC112914066 or LOC112914067 or LOC112914069 or LOC112918367 or LOC112918276 or MGST1 or GSTZ1 or GSTO1 or LOC112915906 or HPGDS or MGST3 or LOC112932738 or GSTK1 or LOC112909485 or ENSVVUG00000019441 or MGST2 or LOC112913752 or ENSVVUG00000024944 or PTGES
   Evidence: PMID 8244977

15. HMR_1123, EC 1.1.1.184
   10,11-dihydro-12R-hydroxy-LTC4 + NADP+ <-> 12-oxo-c-LTB3 + H+ + NADPH  (cytosol)
   Genes: LOC112910259 or LOC112910266 or LOC112910262 or CBR3 or LOC112926455
   Evidence: PMID 8244977

16. HMR_1228, EC 1.3.1.-
   12-keto-LTB4 + H+ + NADH -> 10,11-dihydro-12-oxo-LTB4 + NAD+  (cytosol)
   Genes: PTGR1 or TECRL or HSD17B12
   Evidence: PMID 9862787, 8244977

17. HMR_1231, EC 1.1.1.184
   10,11-dihydro-12-oxo-LTB4 + H+ + NADPH -> 10,11-dihydro-LTB4 + NADP+  (cytosol)
   Genes: LOC112910259 or LOC112910266 or LOC112910262 or CBR3 or LOC112926455
   Evidence: PMID 9862787, 8244977

18. HMR_1234, EC 1.14.13.30
   10,11-dihydro-LTB4 + H+ + NADPH + O2 -> 20-OH-10,11-dihydro-LTB4 + H2O + NADP+  (cytosol)
   Genes: LOC112913138 or LOC112913139 or CYP4F22
   Evidence: PMID 9862787, 8244977

19. HMR_1236, EC 1.14.13.30
   20-OH-10,11-dihydro-LTB4 + H+ + NADPH + O2 -> 10,11-dihydro-20-dihydroxy-LTB4 + H2O + NADP+  (cytosol)
   Genes: LOC112913138 or LOC112913139 or CYP4F22
   Evidence: PMID 9862787, 8244977

20. HMR_1238, EC 1.14.13.30
   10,11-dihydro-20-dihydroxy-LTB4 + H+ + NADPH + O2 -> 10,11-dihydro-20-trihydroxy-LTB4 + H2O + NADP+  (cytosol)
   Genes: LOC112913138 or LOC112913139 or CYP4F22
   Evidence: PMID 9862787, 8244977

21. HMR_1241
   10,11-dihydro-20-trihydroxy-LTB4 <-> 20-COOH-10,11-dihydro-LTB4 + H+ + H2O  (cytosol)

22. HMR_1244, EC 1.1.1.184
   20-COOH-10,11-dihydro-LTB4 + NADP+ -> 20-COOH-LTB4 + H+ + NADPH  (cytosol)
   Genes: LOC112910259 or LOC112910266 or LOC112910262 or CBR3 or LOC112926455
   Evidence: PMID 9862787, 8847485

23. HMR_1132, EC 1.2.1.3
   20-COOH-LTB4 + 2 H+ + NADH <-> 20-oxo-LTB4 + H2O + NAD+  (cytosol)
   Genes: ENSVVUG00000003042 or ALDH9A1 or ALDH2 or ENSVVUG00000015888 or ALDH1B1 or ENSVVUG00000030039 or ENSVVUG00000030040 or ALDH7A1
   Evidence: PMID 9799565, 9862787, 11368003

24. Alcohol Dehydrogenase, EC 1.1.1.1
   20-OH-LTB4 + NAD+ <-> 20-oxo-LTB4 + H+ + NADH  (cytosol)
   Genes: LOC112932644 or ADH4 or LOC112932667 or ADHFE1
   Evidence: PMID 9862787, 11368003, 9799565

25. HMR_1248, EC 6.2.1.3
   20-COOH-LTB4 + ATP + CoA <-> 20-CoA-20-oxo-LTB4 + AMP + PPi  (cytosol)
   Genes: ACSBG1 or ACSL5 or ACSL4 or ACSL1 or SLC27A2 or ACSL3 or ACSL6 or LOC112911851
   Evidence: PMID 9784915

26. HMR_1263, EC 6.2.1.3
   10,11-dihydro-LTB4-CoA + AMP + PPi <-> 10,11-dihydro-LTB4 + ATP + CoA  (cytosol)
   Genes: ACSBG1 or ACSL5 or ACSL4 or ACSL1 or SLC27A2 or ACSL3 or ACSL6 or LOC112911851
   Evidence: PMID 9784915

27. HMR_1285
   10,11-dihydro-12-epi-LTB4 <-> 10,11-dihydro-LTB4  (cytosol)
   Evidence: PMID 9862787, 8244977

28. Carbonyl Reductase (NADPH), EC 1.1.1.184
   10,11-dihydro-12-epi-LTB4 + NADP+ <-> 10,11-dihydro-12-oxo-LTB4 + H+ + NADPH  (cytosol)
   Genes: LOC112910259 or LOC112910266 or LOC112910262 or CBR3 or LOC112926455

29. Leukotriene-B4 20-Monooxygenase, EC 1.14.13.30
   H+ + leukotriene B4 + NADPH + O2 -> 20-OH-LTB4 + H2O + NADP+  (cytosol)
   Genes: LOC112913138 or LOC112913139 or CYP4F22

30. HMR_1137, EC 1.14.13.30
   20-OH-LTB4 + H+ + NADPH + O2 -> 20-dihydroxy-LTB4 + H2O + NADP+  (cytosol)
   Genes: LOC112913138 or LOC112913139 or CYP4F22
   Evidence: PMID 9799565, 9862787, 11368003

31. HMR_1139, EC 1.14.13.30
   20-dihydroxy-LTB4 + H+ + NADPH + O2 -> 20-trihydroxy-LTB4 + H2O + NADP+  (cytosol)
   Genes: LOC112913138 or LOC112913139 or CYP4F22
   Evidence: PMID 9799565, 9862787, 11368003

32. Leukotriene-C4 Synthase, EC 4.4.1.20
   GSH + leukotriene A4 -> leukotriene C4  (cytosol)
   Genes: LTC4S
   Evidence: PMID 8052639, 7937884

33. HMR_4796, EC 2.3.2.2
   H2O + leukotriene C4 -> glutamate + LTD4  (cytosol)
   Genes: GGT7 or GGT1 or GGT5 or GGT6
   Evidence: PMID 1968061

34. HMR_1092
   H2O + leukotriene A4 -> 12-epi-LTB4  (cytosol)

35. HMR_1096, EC 1.13.11.31, 1.13.11.34
   H+ + leukotriene A4 + NADPH + O2 -> 5,6-epoxytetraene + H2O + NADP+  (nucleus)
   Genes: ALOX5 or LOC112924805
   Evidence: PMID 10224163, 9870464, 11323741

36. HMR_1098, EC 1.1.1.-
   13,14-dihydro-15-oxo-lipoxin A4 + NADP+ <-> 15-oxo-lipoxin A4 + H+ + NADPH  (cytosol)
   Genes: RDH12 or CBR4 or SDR42E1 or SDR42E2 or RDH13 or LOC112932644 or HSD17B11 or BDH2 or HTATIP2 or ENSVVUG00000010765 or MDH1B or HSD11B2 or CTBP1 or HSD11B1L or RDH14 or ENSVVUG00000016411 or SDR16C5 or RDH10 or ENSVVUG00000019923 or SDR9C7 or HSD17B14 or HSD17B8 or HSD3B7 or DHRS2
   Evidence: PMID 10837478

37. HMR_1097, EC 1.1.1.141
   15-oxo-lipoxin A4 + H+ + NADH <-> lipoxin A4 + NAD+  (cytosol)
   Genes: HPGD

38. HMR_1099, EC 1.1.1.141
   13,14-dihydro-15-oxo-lipoxin A4 + H+ + NADPH <-> 13,14-dihydro-lipoxin A4 + NADP+  (cytosol)
   Genes: HPGD

39. HMR_1101, EC 1.1.1.184
   leukotriene B4 + NAD+ -> 12-keto-LTB4 + H+ + NADH  (mitochondria)
   Genes: LOC112910259 or LOC112910266 or LOC112910262 or CBR3 or LOC112926455
   Evidence: PMID 9862787, 11368003, 9799565

40. HMR_1120, EC 2.5.1.18
   12-keto-LTB4 + GSH <-> 12-oxo-c-LTB3  (mitochondria)
   Genes: LOC112914066 or LOC112914067 or LOC112914069 or LOC112918367 or LOC112918276 or MGST1 or GSTZ1 or GSTO1 or LOC112915906 or HPGDS or MGST3 or LOC112932738 or GSTK1 or LOC112909485 or ENSVVUG00000019441 or MGST2 or LOC112913752 or ENSVVUG00000024944 or PTGES
   Evidence: PMID 8244977

41. HMR_1124, EC 1.1.1.184
   10,11-dihydro-12R-hydroxy-LTC4 + NADP+ <-> 12-oxo-c-LTB3 + H+ + NADPH  (mitochondria)
   Genes: LOC112910259 or LOC112910266 or LOC112910262 or CBR3 or LOC112926455
   Evidence: PMID 8244977

42. HMR_1229, EC 1.3.1.-
   12-keto-LTB4 + H+ + NADH -> 10,11-dihydro-12-oxo-LTB4 + NAD+  (mitochondria)
   Genes: PTGR1 or TECRL or HSD17B12
   Evidence: PMID 9862787, 8244977

43. HMR_1232, EC 1.1.1.184
   10,11-dihydro-12-oxo-LTB4 + H+ + NADPH -> 10,11-dihydro-LTB4 + NADP+  (mitochondria)
   Genes: LOC112910259 or LOC112910266 or LOC112910262 or CBR3 or LOC112926455
   Evidence: PMID 9862787, 8244977

44. HMR_1264, EC 6.2.1.3
   10,11-dihydro-LTB4-CoA + AMP + PPi <-> 10,11-dihydro-LTB4 + ATP + CoA  (mitochondria)
   Genes: ACSBG1 or ACSL5 or ACSL4 or ACSL1 or SLC27A2 or ACSL3 or ACSL6 or LOC112911851
   Evidence: PMID 9784915

45. HMR_1281, EC 1.1.1.184
   10,11-dihydro-12-epi-LTB4 + NADP+ <-> 10,11-dihydro-12-oxo-LTB4 + H+ + NADPH  (mitochondria)
   Genes: LOC112910259 or LOC112910266 or LOC112910262 or CBR3 or LOC112926455

46. Carbonyl Reductase (NADPH), EC 1.1.1.184
   leukotriene B4 + NADP+ -> 12-keto-LTB4 + H+ + NADPH  (mitochondria)
   Genes: LOC112910259 or LOC112910266 or LOC112910262 or CBR3 or LOC112926455
   Evidence: PMID 7929234, 1326548

47. HMR_1103, EC 1.1.1.184
   leukotriene B4 + NAD+ -> 12-keto-LTB4 + H+ + NADH  (endoplasmic reticulum)
   Genes: LOC112910259 or LOC112910266 or LOC112910262 or CBR3 or LOC112926455
   Evidence: PMID 9862787, 11368003, 9799565

48. HMR_1108, EC 1.14.13.30
   12-keto-LTB4 + H+ + NADPH + O2 -> 12-oxo-20-hydroxy-LTB4 + H2O + NADP+  (endoplasmic reticulum)
   Genes: LOC112913138 or LOC112913139 or CYP4F22
   Evidence: PMID 9799565, 9862787, 11368003

49. HMR_1110, EC 1.14.13.30
   12-oxo-20-hydroxy-LTB4 + H+ + NADPH + O2 -> 12-oxo-20-dihydroxy-LTB4 + H2O + NADP+  (endoplasmic reticulum)
   Genes: LOC112913138 or LOC112913139 or CYP4F22
   Evidence: PMID 9799565, 9862787, 11368003

50. HMR_1112, EC 1.14.13.30
   12-oxo-20-dihydroxy-LTB4 + H+ + NADPH + O2 -> 12-oxo-20-trihydroxy-LTB4 + H2O + NADP+  (endoplasmic reticulum)
   Genes: LOC112913138 or LOC112913139 or CYP4F22
   Evidence: PMID 9799565, 9862787, 11368003

51. HMR_1115
   12-oxo-20-carboxy-LTB4 + H+ + H2O <-> 12-oxo-20-trihydroxy-LTB4  (endoplasmic reticulum)
   Evidence: PMID 9799565, 9862787, 11368003

52. HMR_1121, EC 2.5.1.18
   12-keto-LTB4 + GSH <-> 12-oxo-c-LTB3  (endoplasmic reticulum)
   Genes: LOC112914066 or LOC112914067 or LOC112914069 or LOC112918367 or LOC112918276 or MGST1 or GSTZ1 or GSTO1 or LOC112915906 or HPGDS or MGST3 or LOC112932738 or GSTK1 or LOC112909485 or ENSVVUG00000019441 or MGST2 or LOC112913752 or ENSVVUG00000024944 or PTGES
   Evidence: PMID 8244977

53. HMR_1105, EC 1.1.1.184
   leukotriene B4 + NADP+ -> 12-keto-LTB4 + H+ + NADPH  (peroxisome)
   Genes: LOC112910259 or LOC112910266 or LOC112910262 or CBR3 or LOC112926455
   Evidence: PMID 7929234, 1326548

54. HMR_1122, EC 2.5.1.18
   12-keto-LTB4 + GSH <-> 12-oxo-c-LTB3  (peroxisome)
   Genes: LOC112914066 or LOC112914067 or LOC112914069 or LOC112918367 or LOC112918276 or MGST1 or GSTZ1 or GSTO1 or LOC112915906 or HPGDS or MGST3 or LOC112932738 or GSTK1 or LOC112909485 or ENSVVUG00000019441 or MGST2 or LOC112913752 or ENSVVUG00000024944 or PTGES
   Evidence: PMID 8244977

55. HMR_1125, EC 1.1.1.184
   10,11-dihydro-12R-hydroxy-LTC4 + NADP+ <-> 12-oxo-c-LTB3 + H+ + NADPH  (peroxisome)
   Genes: LOC112910259 or LOC112910266 or LOC112910262 or CBR3 or LOC112926455
   Evidence: PMID 8244977

56. HMR_1230, EC 1.3.1.-
   12-keto-LTB4 + H+ + NADH -> 10,11-dihydro-12-oxo-LTB4 + NAD+  (peroxisome)
   Genes: PTGR1 or TECRL or HSD17B12
   Evidence: PMID 9862787, 8244977

57. HMR_1233, EC 1.1.1.184
   10,11-dihydro-12-oxo-LTB4 + H+ + NADPH -> 10,11-dihydro-LTB4 + NADP+  (peroxisome)
   Genes: LOC112910259 or LOC112910266 or LOC112910262 or CBR3 or LOC112926455
   Evidence: PMID 9862787, 8244977

58. HMR_1266, EC 6.2.1.3
   10,11-dihydro-LTB4-CoA + AMP + PPi <-> 10,11-dihydro-LTB4 + ATP + CoA  (peroxisome)
   Genes: ACSBG1 or ACSL5 or ACSL4 or ACSL1 or SLC27A2 or ACSL3 or ACSL6 or LOC112911851
   Evidence: PMID 9784915

59. HMR_1282, EC 1.1.1.184
   10,11-dihydro-12-epi-LTB4 + NADP+ <-> 10,11-dihydro-12-oxo-LTB4 + H+ + NADPH  (peroxisome)
   Genes: LOC112910259 or LOC112910266 or LOC112910262 or CBR3 or LOC112926455

60. HMR_1106, EC 1.1.1.184
   leukotriene B4 + NAD+ -> 12-keto-LTB4 + H+ + NADH  (peroxisome)
   Genes: LOC112910259 or LOC112910266 or LOC112910262 or CBR3 or LOC112926455
   Evidence: PMID 9862787, 11368003, 9799565

61. HMR_1116, EC 1.1.1.184
   12-oxo-10,11-dihydro-20-COOH-LTB4 + NADP+ <-> 12-oxo-20-carboxy-LTB4 + H+ + NADPH  (cytosol)
   Genes: LOC112910259 or LOC112910266 or LOC112910262 or CBR3 or LOC112926455
   Evidence: PMID 8244977, 9862787

62. HMR_1117, EC 1.1.1.184
   12-oxo-10,11-dihydro-20-COOH-LTB4 + NADP+ <-> 12-oxo-20-carboxy-LTB4 + H+ + NADPH  (endoplasmic reticulum)
   Genes: LOC112910259 or LOC112910266 or LOC112910262 or CBR3 or LOC112926455
   Evidence: PMID 8244977, 9862787

63. Leukotriene-B4 20-Monooxygenase, EC 1.14.13.30
   H+ + leukotriene B4 + NADPH + O2 -> 20-OH-LTB4 + H2O + NADP+  (mitochondria)
   Genes: LOC112913138 or LOC112913139 or CYP4F22

64. HMR_1130, EC 1.1.1.1
   20-OH-LTB4 + NAD+ <-> 20-oxo-LTB4 + H+ + NADH  (mitochondria)
   Genes: LOC112932644 or ADH4 or LOC112932667 or ADHFE1
   Evidence: PMID 9862787, 11368003, 9799565

65. HMR_1133, EC 1.2.1.3
   20-COOH-LTB4 + 2 H+ + NADH <-> 20-oxo-LTB4 + H2O + NAD+  (mitochondria)
   Genes: ENSVVUG00000003042 or ALDH9A1 or ALDH2 or ENSVVUG00000015888 or ALDH1B1 or ENSVVUG00000030039 or ENSVVUG00000030040 or ALDH7A1
   Evidence: PMID 9799565, 9862787, 11368003

66. HMR_1128, EC 1.14.13.30
   H+ + leukotriene B4 + NADPH + O2 -> 20-OH-LTB4 + H2O + NADP+  (endoplasmic reticulum)
   Genes: LOC112913138 or LOC112913139 or CYP4F22

67. HMR_1131, EC 1.1.1.1
   20-OH-LTB4 + NAD+ <-> 20-oxo-LTB4 + H+ + NADH  (endoplasmic reticulum)
   Genes: LOC112932644 or ADH4 or LOC112932667 or ADHFE1
   Evidence: PMID 9862787, 11368003, 9799565

68. HMR_1134, EC 1.2.1.3
   20-COOH-LTB4 + 2 H+ + NADH <-> 20-oxo-LTB4 + H2O + NAD+  (endoplasmic reticulum)
   Genes: ENSVVUG00000003042 or ALDH9A1 or ALDH2 or ENSVVUG00000015888 or ALDH1B1 or ENSVVUG00000030039 or ENSVVUG00000030040 or ALDH7A1
   Evidence: PMID 9799565, 9862787, 11368003

69. HMR_1136
   20-dihydroxy-LTB4 <-> 20-oxo-LTB4 + H2O  (endoplasmic reticulum)
   Evidence: PMID 9799565, 9862787, 11368003

70. HMR_1138, EC 1.14.13.30
   20-OH-LTB4 + H+ + NADPH + O2 -> 20-dihydroxy-LTB4 + H2O + NADP+  (endoplasmic reticulum)
   Genes: LOC112913138 or LOC112913139 or CYP4F22
   Evidence: PMID 9799565, 9862787, 11368003

71. HMR_1140, EC 1.14.13.30
   20-dihydroxy-LTB4 + H+ + NADPH + O2 -> 20-trihydroxy-LTB4 + H2O + NADP+  (endoplasmic reticulum)
   Genes: LOC112913138 or LOC112913139 or CYP4F22
   Evidence: PMID 9799565, 9862787, 11368003

72. HMR_1142
   20-COOH-LTB4 + H+ + H2O <-> 20-trihydroxy-LTB4  (endoplasmic reticulum)
   Evidence: PMID 9799565, 9862787, 11368003

73. HMR_1146, EC 1.1.1.184
   5-oxo-6-trans-LTB4 + H+ + NADPH <-> 6-trans-LTB4 + NADP+  (cytosol)
   Genes: LOC112910259 or LOC112910266 or LOC112910262 or CBR3 or LOC112926455
   Evidence: PMID 9694844

74. HMR_1147, EC 1.1.1.184
   5-oxo-6-trans-LTB4 + H+ + NADPH <-> 6-trans-LTB4 + NADP+  (mitochondria)
   Genes: LOC112910259 or LOC112910266 or LOC112910262 or CBR3 or LOC112926455
   Evidence: PMID 9694844

75. HMR_1148, EC 1.1.1.184
   5-oxo-6-trans-LTB4 + H+ + NADPH <-> 6-trans-LTB4 + NADP+  (peroxisome)
   Genes: LOC112910259 or LOC112910266 or LOC112910262 or CBR3 or LOC112926455
   Evidence: PMID 9694844

76. HMR_1149
   5-oxo-6-trans-LTB4 + H+ + NADPH <-> 6,7-dihydro-5-oxo-LTB4 + NADP+  (cytosol)
   Genes: ENSVVUG00000001939 or CYP2D6 or LOC112928567 or LOC112928354 or LOC112928291 or LOC112928355 or LOC112928356 or LOC112914748 or CYP4B1 or LOC112909983 or ENSVVUG00000013798 or LOC112935742 or CYP2U1 or CYP1A1 or CYP1A2 or CYP19A1 or CYP1B1 or LOC112913139 or LOC112935745 or CYP2E1 or CYP2J2

77. HMR_1153, EC 1.14.14.1
   6,7-dihydro-5-oxo-LTB4 + H+ + NADPH <-> 6,7-dihydro-LTB4 + NADP+  (cytosol)
   Genes: ENSVVUG00000001939 or CYP2D6 or LOC112928567 or LOC112928354 or LOC112928291 or LOC112928355 or LOC112928356 or LOC112914748 or CYP4B1 or LOC112909983 or ENSVVUG00000013798 or LOC112935742 or CYP2U1 or CYP1A1 or CYP1A2 or CYP19A1 or CYP1B1 or LOC112913139 or LOC112935745 or CYP2E1 or CYP2J2
   Evidence: PMID 9694844

78. HMR_1157, EC 6.2.1.3
   5-oxo-12(R)-hydroxy-eicosa-(8E,10E,14Z)-trienoyl-CoA + AMP + PPi <-> 6,7-dihydro-5-oxo-LTB4 + ATP + CoA  (cytosol)
   Genes: ACSBG1 or ACSL5 or ACSL4 or ACSL1 or SLC27A2 or ACSL3 or ACSL6 or LOC112911851
   Evidence: PMID 9784915

79. HMR_1150
   5-oxo-6-trans-LTB4 + H+ + NADPH <-> 6,7-dihydro-5-oxo-LTB4 + NADP+  (mitochondria)
   Genes: ENSVVUG00000001939 or CYP2D6 or LOC112928567 or LOC112928354 or LOC112928291 or LOC112928355 or LOC112928356 or LOC112914748 or CYP4B1 or LOC112909983 or ENSVVUG00000013798 or LOC112935742 or CYP2U1 or CYP1A1 or CYP1A2 or CYP19A1 or CYP1B1 or LOC112913139 or LOC112935745 or CYP2E1 or CYP2J2

80. HMR_1154, EC 1.14.14.1
   6,7-dihydro-5-oxo-LTB4 + H+ + NADPH <-> 6,7-dihydro-LTB4 + NADP+  (mitochondria)
   Genes: ENSVVUG00000001939 or CYP2D6 or LOC112928567 or LOC112928354 or LOC112928291 or LOC112928355 or LOC112928356 or LOC112914748 or CYP4B1 or LOC112909983 or ENSVVUG00000013798 or LOC112935742 or CYP2U1 or CYP1A1 or CYP1A2 or CYP19A1 or CYP1B1 or LOC112913139 or LOC112935745 or CYP2E1 or CYP2J2
   Evidence: PMID 9694844

81. HMR_1158, EC 6.2.1.3
   5-oxo-12(R)-hydroxy-eicosa-(8E,10E,14Z)-trienoyl-CoA + AMP + PPi <-> 6,7-dihydro-5-oxo-LTB4 + ATP + CoA  (mitochondria)
   Genes: ACSBG1 or ACSL5 or ACSL4 or ACSL1 or SLC27A2 or ACSL3 or ACSL6 or LOC112911851
   Evidence: PMID 9784915

82. HMR_1151
   5-oxo-6-trans-LTB4 + H+ + NADPH <-> 6,7-dihydro-5-oxo-LTB4 + NADP+  (endoplasmic reticulum)
   Genes: ENSVVUG00000001939 or CYP2D6 or LOC112928567 or LOC112928354 or LOC112928291 or LOC112928355 or LOC112928356 or LOC112914748 or CYP4B1 or LOC112909983 or ENSVVUG00000013798 or LOC112935742 or CYP2U1 or CYP1A1 or CYP1A2 or CYP19A1 or CYP1B1 or LOC112913139 or LOC112935745 or CYP2E1 or CYP2J2

83. HMR_1155, EC 1.14.14.1
   6,7-dihydro-5-oxo-LTB4 + H+ + NADPH <-> 6,7-dihydro-LTB4 + NADP+  (endoplasmic reticulum)
   Genes: ENSVVUG00000001939 or CYP2D6 or LOC112928567 or LOC112928354 or LOC112928291 or LOC112928355 or LOC112928356 or LOC112914748 or CYP4B1 or LOC112909983 or ENSVVUG00000013798 or LOC112935742 or CYP2U1 or CYP1A1 or CYP1A2 or CYP19A1 or CYP1B1 or LOC112913139 or LOC112935745 or CYP2E1 or CYP2J2
   Evidence: PMID 9694844

84. HMR_1159, EC 6.2.1.3
   5-oxo-12(R)-hydroxy-eicosa-(8E,10E,14Z)-trienoyl-CoA + AMP + PPi <-> 6,7-dihydro-5-oxo-LTB4 + ATP + CoA  (endoplasmic reticulum)
   Genes: ACSBG1 or ACSL5 or ACSL4 or ACSL1 or SLC27A2 or ACSL3 or ACSL6 or LOC112911851
   Evidence: PMID 9784915

Subsystem: Leukotriene metabolism